One subsystem of Path2Models BMID000000141151, a genome-scale metabolic model of Hodgkinia cicadicola (strain Dsem): 7 reactions and 1 gene.
The model assigns no subsystems; reactions are grouped by the KEGG pathway of their KEGG reaction, so a group may be only a fragment of its pathway. Arrows are two-way because the pipeline did not curate directions.

reaction | equation | compartment | EC | gene rule | PMID
L-Phenylalanine:2-oxoglutarate aminotransferase | 2-oxoglutarate + L-phenylalanine ⇌ keto-phenylpyruvate + L-glutamate | intracellular | 2.6.1.1, 2.6.1.24, 2.6.1.42, 2.6.1.5, 2.6.1.57, 2.6.1.58, 2.6.1.60, 2.6.1.7, 2.6.1.9 | HCDSEM_158 | -
L-tyrosine:2-oxoglutarate aminotransferase | 2-oxoglutarate + L-tyrosine zwitterion ⇌ 3-(4-hydroxyphenyl)pyruvate + L-glutamate | intracellular | 2.6.1.1, 2.6.1.5, 2.6.1.57, 2.6.1.9 | HCDSEM_158 | -
L-Tyrosine:oxygen oxidoreductase (deaminating) | H(+) + H2O + dioxygen + L-tyrosine zwitterion ⇌ H(+) + NH4(+) + 3-(4-hydroxyphenyl)pyruvate + hydrogen peroxide | intracellular | 1.4.3.2 | HCDSEM_158 | -
L-tyrosine:pyruvate aminotransferase | pyruvate + L-tyrosine zwitterion ⇌ 3-(4-hydroxyphenyl)pyruvate + L-alanine zwitterion | intracellular | 2.6.1.58 | HCDSEM_158 | -
L-phenylalanine:pyruvate aminotransferase | pyruvate + L-phenylalanine ⇌ keto-phenylpyruvate + L-alanine zwitterion | intracellular | 2.6.1.58 | HCDSEM_158 | -
L-phenylalanine:NAD+ oxidoreductase (deaminating) | H2O + NAD(+) + L-phenylalanine ⇌ H(+) + NADH(2-) + NH4(+) + keto-phenylpyruvate | intracellular | 1.4.1.20, 1.4.1.9 | HCDSEM_158 | -
L-Phenylalanine:oxygen oxidoreductase (deaminating) | H2O + dioxygen + L-phenylalanine ⇌ NH4(+) + keto-phenylpyruvate + hydrogen peroxide | intracellular | 1.4.3.2 | HCDSEM_158 | -

Subsystem: Phenylalanine, tyrosine and tryptophan biosynthesis